Organism: Porphyromonas crevioricanis. Proteins placed by automatic annotation (unreviewed entries).

Sub-pathway: 2-amino-4-hydroxy-6-hydroxymethyl-7,8-dihydropteridine diphosphate from 7,8-dihydroneopterin triphosphate
Step 3 of 4: dihydroneopterin aldolase (EC 4.1.2.25). Genes: folB (NCTC12858_01606, A0A2X4PLQ9)
  7,8-dihydroneopterin = 6-hydroxymethyl-7,8-dihydropterin + glycolaldehyde [RHEA:10540]

Sub-pathway: 5,6,7,8-tetrahydrofolate from 7,8-dihydrofolate
Step 1 of 1: dihydrofolate reductase (EC 1.5.1.3). Genes: dfrA (NCTC12858_01441, A0A0A2FZN7)
  (6S)-5,6,7,8-tetrahydrofolate + NADP(+) = 7,8-dihydrofolate + NADPH + H(+) [RHEA:15009]

Not placed at a step:
Other members. Genes: NCTC12858_01089 (A0A2X4PH30), folK (NCTC12858_01348, A0A2X4PPN6)

Pathway: tetrahydrofolate biosynthesis (cofactor biosynthesis) in Porphyromonas crevioricanis.
